RNA biosynthesis > transcriptional regulation > NF-Y transcription factor complex > component NF-YC
Brassica rapa, MapMan bin assignment (PLAZA 5.0)

Identifier: 15.5.49.3
Parent bin: RNA biosynthesis > transcriptional regulation > NF-Y transcription factor complex

Genes assigned to this bin (6):
BraA06t25961Z, BraA09t41909Z, BraA06t23791Z, BraA08t35399Z, BraA07t30053Z, BraA06t24990Z
